MapMan bin: Photosynthesis > photophosphorylation > chlororespiration
Species: Salvia bowleyana
Database: MapMan bin assignment (PLAZA 5.0)
Identifier: 1.1.8
Parent bin: Photosynthesis > photophosphorylation
Child terms with annotated genes: Photosynthesis > photophosphorylation > chlororespiration > NADH dehydrogenase-like (NDH) complex (37); Photosynthesis > photophosphorylation > chlororespiration > non-heme diiron quinol oxidase (PTOX) (1)

Photosynthesis > photophosphorylation > chlororespiration > NADH dehydrogenase-like (NDH) complex (37):
SalBow1G0791, SalBow3G0279, SalBow2G2967, SalBow3G2729, SalBow2G0576, SalBow2G0207, SalBow7G3293, SalBow8G0293, SalBow1G5229, SalBow8G3595, SalBow6G6093, SalBow1G6647, SalBow6G6692, SalBow1G1376, SalBow1G7635, SalBow1G0006, SalBow1G5472, SalBow1G1387, SalBow1G7634, SalBow8G1336, SalBow6G7123, SalBow1G4562, SalBow3G2700, SalBow1G3941, SalBow3G2539,
SalBow1G4365, SalBow7G4718, SalBow1G1818, SalBow1G5827, SalBow8G3362, SalBow7G0016, SalBow8G1056, SalBow1G4541, SalBow7G3713, SalBow1G6381, SalBow6G6587, SalBow1G7973

Photosynthesis > photophosphorylation > chlororespiration > non-heme diiron quinol oxidase (PTOX) (1):
SalBow8G4341
